L-valine biosynthesis in Micromonospora pisi

Class: Amino-acid biosynthesis. Proteins placed by automatic annotation (unreviewed entries).

Sub-pathway: L-valine from pyruvate
Step 1 of 4: acetolactate synthase (EC 2.2.1.6). Genes: BDK92_5015 (A0A495JNR9), BDK92_5016 (A0A495JQ35)
  2 pyruvate + H(+) = (2S)-2-acetolactate + CO2 [RHEA:25249]
Step 2 of 4: ketol-acid reductoisomerase (NADP(+)) (EC 1.1.1.86); ketol-acid reductoisomerase [NAD(P)(+)] (EC 1.1.1.383). Genes: ilvC (BDK92_5017, A0A495JRE4)
  (2R)-2,3-dihydroxy-3-methylbutanoate + NADP(+) = (2S)-2-acetolactate + NADPH + H(+) [RHEA:22068]
  (2R,3R)-2,3-dihydroxy-3-methylpentanoate + NADP(+) = (S)-2-ethyl-2-hydroxy-3-oxobutanoate + NADPH + H(+) [RHEA:13493]
Step 3 of 4: dihydroxy-acid dehydratase (EC 4.2.1.9). Genes: ilvD (BDK92_5013, A0A495JPS7)
  (2R)-2,3-dihydroxy-3-methylbutanoate = 3-methyl-2-oxobutanoate + H2O [RHEA:24809]
  (2R,3R)-2,3-dihydroxy-3-methylpentanoate = (S)-3-methyl-2-oxopentanoate + H2O [RHEA:27694]
Step 4 of 4: branched-chain-amino-acid transaminase (EC 2.6.1.42). Genes: BDK92_5022 (A0A495JQJ9)
  L-isoleucine + 2-oxoglutarate = (S)-3-methyl-2-oxopentanoate + L-glutamate [RHEA:24801]
  L-valine + 2-oxoglutarate = 3-methyl-2-oxobutanoate + L-glutamate [RHEA:24813]
  L-leucine + 2-oxoglutarate = 4-methyl-2-oxopentanoate + L-glutamate [RHEA:18321]
